MapMan bin: Protein translocation > peroxisome > importomer translocation system > receptor polyubiquitination system > component Pex10
Species: Micromonas commoda
Database: MapMan bin assignment (PLAZA 5.0)
Identifier: 23.4.1.4.2
Parent bin: Protein translocation > peroxisome > importomer translocation system > receptor polyubiquitination system

Genes assigned to this bin (1):
- MCO12G124
